Histidine biosynthesis in Kerstersia gyiorum SWMUKG01

Genome GCF_004551665.1 (Betaproteobacteria); 10 of 11 orthologous groups present.

- PrsA, Phosphoribosylpyrophosphate synthetase (COG0462; EC 2.7.6.1): EHF36_RS03145 (WP_257741122.1, 317 aa)
  D-ribose 5-phosphate + ATP = 5-phospho-alpha-D-ribose 1-diphosphate + AMP + H(+)
- HisG, ATP phosphoribosyltransferase (COG0040; EC 2.4.2.17): EHF36_RS16750 (WP_068373159.1, 227 aa)
  1-(5-phospho-beta-D-ribosyl)-ATP + diphosphate = 5-phospho-alpha-D-ribose 1-diphosphate + ATP
- HisI2, Phosphoribosyl-ATP pyrophosphohydrolase (COG0140; EC 3.6.1.31): EHF36_RS16790 (WP_068373176.1, 113 aa)
  1-(5-phospho-beta-D-ribosyl)-ATP + H2O = 1-(5-phospho-beta-D-ribosyl)-5'-AMP + diphosphate + H(+)
- HisI1, Phosphoribosyl-AMP cyclohydrolase (COG0139; EC 3.5.4.19): EHF36_RS16785 (WP_068373173.1, 136 aa)
  1-(5-phospho-beta-D-ribosyl)-5'-AMP + H2O = 1-(5-phospho-beta-D-ribosyl)-5-[(5-phospho-beta-D-ribosylamino)methylideneamino]imidazole-4-carboxamide
- HisA, Phosphoribosylformimino-5-aminoimidazole carboxamide ribonucleotide (ProFAR) isomerase (COG0106; EC 5.3.1.16): EHF36_RS16775 (WP_068373167.1, 246 aa)
  1-(5-phospho-beta-D-ribosyl)-5-[(5-phospho-beta-D-ribosylamino)methylideneamino]imidazole-4-carboxamide = 5-[(5-phospho-1-deoxy-D-ribulos-1-ylimino)methylamino]-1-(5-phospho-beta-D-ribosyl)imidazole-4-carboxamide
- HisF, Imidazole glycerol-phosphate, synthase subunit (COG0107; EC 4.3.2.10): EHF36_RS16780 (WP_068373170.1, 272 aa)
  5-[(5-phospho-1-deoxy-D-ribulos-1-ylimino)methylamino]-1-(5-phospho-beta-D-ribosyl)imidazole-4-carboxamide + L-glutamine = D-erythro-1-(imidazol-4-yl)glycerol 3-phosphate + 5-amino-1-(5-phospho-beta-D-ribosyl)imidazole-4-carboxamide + L-glutamate + H(+)
- HisH, Imidazole glycerol-phosphate synthase, glutamine amidotransferase subunit (COG0118; EC 4.3.2.10): EHF36_RS16770 (WP_134838932.1, 221 aa)
  5-[(5-phospho-1-deoxy-D-ribulos-1-ylimino)methylamino]-1-(5-phospho-beta-D-ribosyl)imidazole-4-carboxamide + L-glutamine = D-erythro-1-(imidazol-4-yl)glycerol 3-phosphate + 5-amino-1-(5-phospho-beta-D-ribosyl)imidazole-4-carboxamide + L-glutamate + H(+)
- HisB2, Imidazole glycerol-phosphate dehydratase (COG0131; EC 4.2.1.19): EHF36_RS16765 (WP_068373162.1, 195 aa)
  D-erythro-1-(imidazol-4-yl)glycerol 3-phosphate = 3-(imidazol-4-yl)-2-oxopropyl phosphate + H2O
- HisB1/GmhB, Histidinol phosphatase, HAD superfamily (COG0241; EC 3.1.3.15): EHF36_RS06375 (WP_130486881.1, 183 aa)
  L-histidinol phosphate + H2O = L-histidinol + phosphate
- HisD, Histidinol dehydrogenase (COG0141; EC 1.1.1.23): EHF36_RS16760 (WP_068373414.1, 436 aa)
  L-histidinol + 2 NAD(+) + H2O = L-histidine + 2 NADH + 3 H(+)
Not found in this genome: HIS2 (COG1387)
